Organism: Elaeis guineensis
Source: MapMan bin assignment (PLAZA 5.0)

Genes assigned to this bin (2):
- p5.00_sc00038_p0148
- p5.00_sc00105_p0066

MapMan bin: RNA biosynthesis > RNA polymerase II-dependent transcription > transcription co-activation > TFIId complex > component TAF7
Identifier: 15.3.4.2.5
Parent bin: RNA biosynthesis > RNA polymerase II-dependent transcription > transcription co-activation > TFIId complex
